A KEGG organism pathway
Organism: Halophilic archaeon (Prokaryotes > Archaea > Methanobacteriota > unclassified Halobacteriales)
Genes are placed on KEGG's reference pathway by orthology. The organism may not use every step.

[Reactions]
  UDP-glucose => UDP-glucuronate. UDP-glucose + H2O + 2 NAD+ <=> UDP-glucuronate + 2 NADH + 2 H+ (R00286, EC 1.1.1.22). Catalysed by UDPglucose 6-dehydrogenase: Halar_0568.
  D-Glucuronolactone <=> D-Glucarate. D-Glucuronolactone + NAD+ + 2 H2O <=> D-Glucarate + NADH + H+ (R02957, EC 1.2.1.3). Catalysed by aldehyde dehydrogenase (NAD+): Halar_1036, Halar_2158.
  2,5-Dioxopentanoate <=> 2-Oxoglutarate. 2,5-Dioxopentanoate + NADP+ + H2O <=> 2-Oxoglutarate + NADPH + H+ (R00264, EC 1.2.1.3). Catalysed by aldehyde dehydrogenase (NAD+): Halar_1036, Halar_2158.
  5-Dehydro-4-deoxy-D-glucarate <=> 2-Hydroxy-3-oxopropanoate + Pyruvate. 5-Dehydro-4-deoxy-D-glucarate <=> Pyruvate + 2-Hydroxy-3-oxopropanoate (R02754, EC 4.1.2.20). Catalysed by 2-dehydro-3-deoxyglucarate aldolase: Halar_0772.
  2-Hydroxy-3-oxopropanoate + Pyruvate <=> 2-Dehydro-3-deoxy-D-glucarate (R03277, EC 4.1.2.20). Catalysed by 2-dehydro-3-deoxyglucarate aldolase: Halar_0772.

Name of this pathway: Ascorbate and aldarate metabolism - Halophilic archaeon
KEGG pathway hah00053
Class: Metabolism > Carbohydrate metabolism
